One subsystem of EMBL GEMs Salinicoccus alkaliphilus DSM 16010, a genome-scale metabolic model of Salinicoccus alkaliphilus DSM 16010: 6 reactions and 4 genes.
The model file names no subsystems; reactions are grouped by the subsystem or pathway that their identifiers have in BiGG, VMH, KEGG or MetaCyc, so a group may be only a fragment of its pathway.

1. Lysine oxygenase, EC 1.13.12.2
   L-Lysine + O2 => CO2 + H+ + H2O + 5-Aminopentanamide  (cytosol)

2. APENTAMAH, EC 3.5.1.30
   H2O + 5-Aminopentanamide => 5-Aminopentanoate + Ammonia  (cytosol)
   Genes: WP_072708705.1

3. 5-aminopentanoate:2-oxoglutarate aminotransferase, EC 2.6.1.48
   2-Oxoglutarate + 5-Aminopentanoate <=> L-Glutamate + 5-Oxopentanoate  (cytosol)

4. Glutarate-semialdehyde:NAD+ oxidoreductase, EC 1.2.1.20
   H2O + Nicotinamide adenine dinucleotide + 5-Oxopentanoate => 2 H+ + Nicotinamide adenine dinucleotide - reduced + Glutarate  (cytosol)
   Genes: WP_072709759.1 or WP_072710791.1

5. Glutaryl-CoA synthetase, EC 6.2.1.6
   ATP + Coenzyme A + Glutarate => ADP + Phosphate + Glutaryl-CoA  (cytosol)

6. Glutaryl-CoA dehydrogenase (citosol), EC 1.3.99.7
   Flavin adenine dinucleotide oxidized + H+ + Glutaryl-CoA => Crotonoyl-CoA + CO2 + Flavin adenine dinucleotide reduced  (cytosol)
   Genes: WP_072710988.1

Subsystem: Lysine metabolism